Murein Recycling in Pseudoalteromonas phenolica KCTC 12086
Subsystem of EMBL GEMs Pseudoalteromonas phenolica KCTC 12086, a genome-scale metabolic model of Pseudoalteromonas phenolica KCTC 12086. It holds 27 reactions and 18 genes.
The model file names no subsystems; reactions are grouped by the subsystem or pathway that their identifiers have in BiGG, VMH, KEGG or MetaCyc, so a group may be only a fragment of its pathway.

1. L-alanyl-gamma-L-glutamate peptidase (LALGP), EC 3.4.13.18
   L-alanine-L-glutamate + H2O -> L-Alanine + L-Glutamate  (cytosol)
   Genes: WP_058032589.1

2. Murein D,D-endopeptidase (murein4px4px4p) (periplasm) (MDDEP4pp)
   H2O + Three disacharide linked murein units (tetrapeptide crosslinked tetrapeptide (A2pm->D-ala) & tetrapeptide corsslinked tetrapeptide (A2pm->D-ala)) (middle of chain) -> Three disacharide linked murein units (tetrapeptide crosslinked tetrapeptide (A2pm->D-ala), one uncrosslinked tetrapaptide) (middle of chain)  (periplasm)

3. Murein lytic transglycosylase (murein4px4p4p) (periplasm) (MLTGY4pp)
   Three disacharide linked murein units (tetrapeptide crosslinked tetrapeptide (A2pm->D-ala), one uncrosslinked tetrapaptide) (middle of chain) -> N-Acetyl-D-glucosamine(anhydrous)N-Acetylmuramyl-tetrapeptide + Two disacharide linked murein units, tetrapeptide corsslinked tetrapeptide (A2pm->D-ala) (middle of chain)  (periplasm)
   Genes: WP_058028288.1 or WP_058029032.1 or WP_058029139.1 or WP_058030140.1 or WP_058032514.1

4. N-Acetyl-D-glucosamine(anhydrous)N-Acetylmuramyl-tetrapeptide amidase (periplasm) (AGM4PApp)
   N-Acetyl-D-glucosamine(anhydrous)N-Acetylmuramyl-tetrapeptide + H2O -> L-alanine-D-glutamate-meso-2,6-diaminoheptanedioate-D-alanine + N-Acetyl-D-glucosamine(anhydrous)N-Acetylmuramic acid  (periplasm)
   Genes: WP_058030982.1

5. Tetrapeptide (LalaDgluMdapDala) transport via ABC system (periplasm) (4PEPTabcpp)
   ATP [cytosol] + H2O [cytosol] + L-alanine-D-glutamate-meso-2,6-diaminoheptanedioate-D-alanine [periplasm] -> L-alanine-D-glutamate-meso-2,6-diaminoheptanedioate-D-alanine [cytosol] + ADP [cytosol] + H+ [cytosol] + Phosphate [cytosol]

6. UDP-N-acetylmuramate:L-alanyl-gamma-D-glutamyl-meso-diaminopimelate-D-alanine ligase (UM4PL)
   L-alanine-D-glutamate-meso-2,6-diaminoheptanedioate-D-alanine + ATP + UDP-N-acetylmuramate -> ADP + H+ + Phosphate + UDP-N-acetylmuramoyl-L-alanyl-D-gamma-glutamyl-meso-2,6-diaminopimelate-D-alanine  (cytosol)
   Genes: WP_058031000.1

7. UDP-N-acetylmuramoyl-L-alanyl-D-gamma-glutamyl-meso-2,6-diaminopimelate-D-alanine L,D-carboxypeptidase (UM4PCP)
   H2O + UDP-N-acetylmuramoyl-L-alanyl-D-gamma-glutamyl-meso-2,6-diaminopimelate-D-alanine -> D-Alanine + UDP-N-acetylmuramoyl-L-alanyl-D-gamma-glutamyl-meso-2,6-diaminopimelate  (cytosol)

8. GlcNAc-anhMurNAc transport in via proton symport (periplasm) (AGMt2pp)
   N-Acetyl-D-glucosamine(anhydrous)N-Acetylmuramic acid [periplasm] + H+ [periplasm] -> N-Acetyl-D-glucosamine(anhydrous)N-Acetylmuramic acid [cytosol] + H+ [cytosol]
   Genes: WP_058030896.1

9. N-Acetyl-D-glucosamine(anhydrous)N-Acetylmuramyl beta -1,4-N-acetylglucosaminidase (AGMH)
   N-Acetyl-D-glucosamine(anhydrous)N-Acetylmuramic acid + H2O -> N-Acetyl-D-glucosamine + 1,6-anhydrous-N-Acetylmuramate  (cytosol)
   Genes: WP_083496725.1

10. N-acetylglucosamine kinase (ACGAMK), EC 2.7.1.59
   N-Acetyl-D-glucosamine + ATP -> N-Acetyl-D-glucosamine 6-phosphate + ADP + H+  (cytosol)

11. 1,6-anhydrous-N-Acetylmuramate kinase (ANHMK)
   1,6-anhydrous-N-Acetylmuramate + ATP + H2O -> N-acetylmuramate 6-phosphate + ADP + H+  (cytosol)
   Genes: WP_058032365.1

12. GlcNAc-anhMurNAc tetrapeptide transport in via proton symport (periplasm) (AGM4Pt2pp)
   N-Acetyl-D-glucosamine(anhydrous)N-Acetylmuramyl-tetrapeptide [periplasm] + H+ [periplasm] -> N-Acetyl-D-glucosamine(anhydrous)N-Acetylmuramyl-tetrapeptide [cytosol] + H+ [cytosol]
   Genes: WP_058030896.1

13. N-Acetyl-D-glucosamine(anhydrous)N-Acetylmuramyl-tetrapeptide amidase (AGM4PA)
   N-Acetyl-D-glucosamine(anhydrous)N-Acetylmuramyl-tetrapeptide + H2O -> L-alanine-D-glutamate-meso-2,6-diaminoheptanedioate-D-alanine + N-Acetyl-D-glucosamine(anhydrous)N-Acetylmuramic acid  (cytosol)
   Genes: WP_083496497.1

14. N-Acetyl-D-glucosamine(anhydrous)N-Acetylmuramyl-tetrapeptide beta -1,4-N-acetylglucosaminidase (AGM4PH)
   N-Acetyl-D-glucosamine(anhydrous)N-Acetylmuramyl-tetrapeptide + H2O -> N-Acetyl-D-glucosamine + 1,6-anhydrous-N-Acetylmuramyl-tetrapeptide  (cytosol)
   Genes: WP_083496725.1

15. Anhydrous-N-Acetylmuramyl-tetrapeptide amidase (AM4PA)
   1,6-anhydrous-N-Acetylmuramyl-tetrapeptide + H2O -> L-alanine-D-glutamate-meso-2,6-diaminoheptanedioate-D-alanine + 1,6-anhydrous-N-Acetylmuramate  (cytosol)
   Genes: WP_083496497.1

16. Murein D,D-endopeptidase (murein4px4p) (periplasm) (MDDEP1pp)
   H2O + Two disacharide linked murein units, tetrapeptide corsslinked tetrapeptide (A2pm->D-ala) (middle of chain) -> Two linked disacharide tetrapeptide murein units (uncrosslinked, middle of chain)  (periplasm)

17. Murein lytic transglycosylase (murein4p4p) (periplasm) (MLTGY1pp)
   Two linked disacharide tetrapeptide murein units (uncrosslinked, middle of chain) -> 2 N-Acetyl-D-glucosamine(anhydrous)N-Acetylmuramyl-tetrapeptide  (periplasm)
   Genes: WP_058028288.1 or WP_058029032.1 or WP_058029139.1 or WP_058030140.1 or WP_058032514.1

18. Murein L,D-endopeptidase (murein5px3p) (periplasm) (MLDEP2pp)
   H2O + Two disacharide linked murein units, pentapeptide corsslinked tripeptide (A2pm->A2pm) (middle of chain) -> Two linked disacharide pentapeptide and tripeptide murein units (uncrosslinked, middle of chain)  (periplasm)
   Genes: WP_058028842.1 or WP_058029260.1 or WP_058029748.1 or WP_058029840.1 or WP_058030045.1 or WP_058031588.1

19. Murein lytic transglycosylase (murein4p3p) (periplasm) (MLTGY2pp)
   Two linked disacharide tetrapeptide and tripeptide murein units (uncrosslinked, middle of chain) -> N-Acetyl-D-glucosamine(anhydrous)N-Acetylmuramyl-tripeptide + N-Acetyl-D-glucosamine(anhydrous)N-Acetylmuramyl-tetrapeptide  (periplasm)
   Genes: WP_058028288.1 or WP_058029032.1 or WP_058029139.1 or WP_058030140.1 or WP_058032514.1

20. N-Acetyl-D-glucosamine(anhydrous)N-Acetylmuramyl-tripeptide amidase (periplasm) (AGM3PApp)
   N-Acetyl-D-glucosamine(anhydrous)N-Acetylmuramyl-tripeptide + H2O -> L-alanine-D-glutamate-meso-2,6-diaminoheptanedioate + N-Acetyl-D-glucosamine(anhydrous)N-Acetylmuramic acid  (periplasm)
   Genes: WP_058030982.1

21. Tripeptide (LalaDgluMdap) transport via ABC system (periplasm) (3PEPTabcpp)
   ATP [cytosol] + H2O [cytosol] + L-alanine-D-glutamate-meso-2,6-diaminoheptanedioate [periplasm] -> L-alanine-D-glutamate-meso-2,6-diaminoheptanedioate [cytosol] + ADP [cytosol] + H+ [cytosol] + Phosphate [cytosol]

22. UDP-N-acetylmuramate:L-alanyl-gamma-D-glutamyl-meso-diaminopimelate ligase (UM3PL)
   L-alanine-D-glutamate-meso-2,6-diaminoheptanedioate + ATP + UDP-N-acetylmuramate -> ADP + H+ + Phosphate + UDP-N-acetylmuramoyl-L-alanyl-D-gamma-glutamyl-meso-2,6-diaminopimelate  (cytosol)
   Genes: WP_058031000.1

23. GlcNAc-anhMurNAc tripeptide transport in via proton symport (periplasm) (AGM3Pt2pp)
   N-Acetyl-D-glucosamine(anhydrous)N-Acetylmuramyl-tripeptide [periplasm] + H+ [periplasm] -> N-Acetyl-D-glucosamine(anhydrous)N-Acetylmuramyl-tripeptide [cytosol] + H+ [cytosol]
   Genes: WP_058030896.1

24. N-Acetyl-D-glucosamine(anhydrous)N-Acetylmuramyl-tripeptide amidase (AGM3PA)
   N-Acetyl-D-glucosamine(anhydrous)N-Acetylmuramyl-tripeptide + H2O -> L-alanine-D-glutamate-meso-2,6-diaminoheptanedioate + N-Acetyl-D-glucosamine(anhydrous)N-Acetylmuramic acid  (cytosol)
   Genes: WP_083496497.1

25. N-Acetyl-D-glucosamine(anhydrous)N-Acetylmuramyl-tripeptide beta -1,4-N-acetylglucosaminidase (AGM3PH)
   N-Acetyl-D-glucosamine(anhydrous)N-Acetylmuramyl-tripeptide + H2O -> N-Acetyl-D-glucosamine + 1,6-anhydrous-N-Acetylmuramyl-tripeptide  (cytosol)
   Genes: WP_083496725.1

26. Anhydrous-N-Acetylmuramyl-tripeptide amidase (AM3PA)
   1,6-anhydrous-N-Acetylmuramyl-tripeptide + H2O -> L-alanine-D-glutamate-meso-2,6-diaminoheptanedioate + 1,6-anhydrous-N-Acetylmuramate  (cytosol)
   Genes: WP_083496497.1

27. Murein lytic transglycosylase (murein3p3p) (periplasm) (MLTGY3pp)
   Two linked disacharide tripeptide murein units (uncrosslinked, middle of chain) -> 2 N-Acetyl-D-glucosamine(anhydrous)N-Acetylmuramyl-tripeptide  (periplasm)
   Genes: WP_058028288.1 or WP_058029032.1 or WP_058029139.1 or WP_058030140.1 or WP_058032514.1